A KEGG organism pathway
Organism: Flavobacterium ammonificans (Prokaryotes > Bacteria > Bacteroidota > Flavobacterium)
Derived from the reference map by orthology, which does not show that the pathway is active here.

[Reactions]
  3-[(3aS,4S,5R,7aS)-5-Hydroxy-7a-methyl-1-oxooctahydro-1H-inden-4-yl]-3-oxopropanoyl-CoA => Acetyl-CoA + (3aS,4S,5R,7aS)-5-Hydroxy-7a-methyl-1-oxooctahydro-1H-indene-4-carboxyl-CoA. 3-[(3aS,4S,5R,7aS)-5-Hydroxy-7a-methyl-1-oxooctahydro-1H-inden-4-yl]-3-oxopropanoyl-CoA + CoA <=> (3aS,4S,5R,7aS)-5-Hydroxy-7a-methyl-1-oxooctahydro-1H-indene-4-carboxyl-CoA + Acetyl-CoA (R13479, EC 2.3.1.16). Catalysed by acetyl-CoA acyltransferase: SHINM13_13440.
  9-Carboxy-6-methyl-3,7-dioxononanoyl-CoA => Acetyl-CoA + 7-Carboxy-4-methyl-5-oxoheptanoyl-CoA. 9-Carboxy-6-methyl-3,7-dioxononanoyl-CoA + CoA <=> 7-Carboxy-4-methyl-5-oxoheptanoyl-CoA + Acetyl-CoA (R13483, EC 2.3.1.16). Catalysed by acetyl-CoA acyltransferase: SHINM13_13440.
  3,24-Dioxocholest-4-en-26-oyl-CoA => Propanoyl-CoA + 3-Oxochol-4-en-24-oyl-CoA. 3,24-Dioxocholest-4-en-26-oyl-CoA + CoA <=> 3-Oxochol-4-en-24-oyl-CoA + Propanoyl-CoA (R13467, EC 2.3.1.16). Catalysed by acetyl-CoA acyltransferase: SHINM13_13440.
  3,22-Dioxochol-4-en-24-oyl-CoA => Acetyl-CoA + 3-Oxopregnene-20-carboxyl-CoA. 3,22-Dioxochol-4-en-24-oyl-CoA + CoA <=> 3-Oxopregnene-20-carboxyl-CoA + Acetyl-CoA (R13471, EC 2.3.1.16). Catalysed by acetyl-CoA acyltransferase: SHINM13_13440.

The pathway described above: Steroid degradation - Flavobacterium ammonificans
KEGG pathway fao00984
Class: Metabolism > Xenobiotics biodegradation and metabolism
